Organism: Halomicrobium mukohataei DSM 12286. Proteins placed by automatic annotation (unreviewed entries).

Member: glycine hydroxymethyltransferase (EC 2.1.2.1). Genes: glyA (Hmuk_2216, C7NWW9), glyA (Hmuk_2892, C7P0Y2)
  (6R)-5,10-methylene-5,6,7,8-tetrahydrofolate + glycine + H2O = (6S)-5,6,7,8-tetrahydrofolate + L-serine [RHEA:15481]
Member: methylenetetrahydrofolate dehydrogenase (NADP(+)) (EC 1.5.1.5); methenyltetrahydrofolate cyclohydrolase (EC 3.5.4.9). Genes: folD (Hmuk_2214, C7NWW7)
  (6R)-5,10-methylene-5,6,7,8-tetrahydrofolate + NADP(+) = (6R)-5,10-methenyltetrahydrofolate + NADPH [RHEA:22812]
  (6R)-5,10-methenyltetrahydrofolate + H2O = (6R)-10-formyltetrahydrofolate + H(+) [RHEA:23700]

Pathway: tetrahydrofolate interconversion (one-carbon metabolism) in Halomicrobium mukohataei DSM 12286.
